Organism: Brassica rapa ssp. Pekinensis
Source: ChinesecabbageCyc enzyme list, placed on PMN pathways by enzyme name (computationally predicted pathway/genome database)

Reaction steps:
1. S-adenosyl-L-methionine + a thiol => S-adenosyl-L-homocysteine + a methyl thioether + H+ (EC 2.1.1.9)
   enzyme: thiol S-methyltransferase, encoded by BRAA04G032510.3.5C, BRAA05G003930.3.5C
2. S-adenosyl-L-methionine + thiocyanate => methyl thiocyanate + S-adenosyl-L-homocysteine (EC 2.1.1)
   enzyme: thiocyanate methyltransferase, encoded by BRAA04G032510.3.5C, BRAA05G003930.3.5C

Genes (2): BRAA04G032510.3.5C, BRAA05G003930.3.5C

This is the pathway sulfur volatiles biosynthesis

Identifier: PWY-6736
Synonyms: biosynthesis of sulphur volatiles
Pathway class: Metabolic Clusters; Sulfur Compound Metabolism
Linked pathways: thiocyanate -> glucosinolate activation
Evidence in the reference record: experimental
References: PMID 12369626

Summary (from the reference record of this pathway):
Glucosinolates are substituted β-thioglucoside N-hydroxysulfates, formed by certain plants from any one of eight amino acids, namely, alanine, valine, leucine, isoleucine, phenylalanine, methionine, tyrosine and tryptophan. Over 115 naturally occurring glucosinolates have been identified [PMID 18458837]. Much of the diversity amongst glucosinolates arises from the addition of different sized alkyl groups to the side chain of the amino acids, principally valine, phenylalanine and methionine. Glucosinolates are found prominently in the order Brassicaceae, which includes cabbage, mustard, oilseed rape, broccoli, and the model plant Arabidopsis, and are responsible for the typical sharp taste and odor of these plants. The glucosinolates are hydrolyzed by the plant to compounds that are toxic to herbivores, and play an important role in plant defense. The hydrolysis of is catalyzed by myrosinases (b-thioglucoside glucohydrolase, EC 3.2.1.147 ), enzymes that are physically segregated from glucosinolates within the intact plant in specialized ''myrosin'' cells, and are brought into contact by tissue damage. The products of the myrosinase reaction are unstable aglycons, thiohydroximate-O-sulfates, that decompose to different types of products, depending on the chemical nature of the side chain of the parent glucosinolate and the conditions of hydrolysis. Products include nitriles, isothiocyanates, thiocyanates, oxazolidine-2-thiones, and epithionitriles. Glucosinolates with an aliphatic side chain are generally hydrolyzed to yield isothiocyanates at a neutral pH. However, acidic pH or the presence of Fe2+ ions favors the production of nitriles. In some plants, additional proteins are involved in glucosinolate hydrolysis. For example, it has been shown that the presence of an epithiospecifier protein (ESP) results in conversion of thiohydroximate-O-sulfates to bioactive nitriles or epithionitriles [PMID 11752388]. If the parent glucosinolate possessed a terminal alkene group, epithionitriles are formed (by transfer of the sulfur atom from the basic glucosinolate backbone to the terminal alkene residue of the side chain), whereas other glucosinolates are converted to simple nitriles. The protein appears to have no catalytic activity in the absence of myrosinase [PMID 4130022, 11752388, 15845404]. In the absence of ESP, as in some Capparales species, isothiocynates are the only breakdown products [PMID 11752388]. About this pathway : The hydrolysis products of glucosinolates are methylated to volatile sulfur compounds by five distinct isoforms of thiol methyltransferases (TMT) in Brassica oleracea. The produced sulfur volatiles play a role in anti-insect and anti-pathogen activities. The expression pattern of TMT's in cabbage correlated with the glucosinolate accumulation. These TMT's possess the methyltransferase signature in their sequence but had distinct functions from them [PMID 12369626].
